Glycerophospholipid metabolism in Cryptococcus neoformans
Subsystem of Cryptococcus neoformans var. grubii H99 (sysyboom/iCNG99), a genome-scale metabolic model of Cryptococcus neoformans. It holds 49 reactions and 40 genes.

reaction | equation | compartment | EC | gene rule | PMID
R01023_m: Acetyl-CoA:choline O-acetyltransferase | Choline + Acetyl-CoA -> CoA + Acetylcholine | mitochondria | 2.3.1.6 | CNAG_06551 or CNAG_00537 | -
R02747_c: 2-Acyl-sn-glycero-3-phosphocholine acylhydrolase | H2O + 2-Acyl-sn-glycero-3-phosphocholine -> sn-Glycero-3-phosphocholine + H+ + Fatty acid | cytoplasm | 3.1.1.5 | CNAG_06085 or CNAG_01298 or CNAG_05730 or CNAG_00488 | -
R01030_c: sn-Glycero-3-phosphocholine glycerophosphohydrolase | sn-Glycero-3-phosphocholine + H2O -> sn-Glycerol 3-phosphate + H+ + Choline | cytoplasm | 3.1.4.2, 3.1.4.46 | CNAG_04350 | -
R01023_c: Acetyl-CoA:choline O-acetyltransferase | Choline + Acetyl-CoA -> CoA + Acetylcholine | cytoplasm | 2.3.1.6 | CNAG_06551 or CNAG_00537 | -
R01021_c: ATP:choline phosphotransferase | Choline + ATP -> H+ + Choline phosphate + ADP | cytoplasm | 2.7.1.32 | CNAG_04408 | -
R01890_c: CTP:choline-phosphate cytidylyltransferase | CTP + Choline phosphate -> Diphosphate + CDP-choline | cytoplasm | 2.7.7.15 | CNAG_00424 | -
R01321_c: CDP-choline:1,2-diacyl-sn-glycerol cholinephosphotransferase | CDP-choline + 1,2-Diacyl-sn-glycerol <-> Phosphatidylcholine + H+ + CMP | cytoplasm | 2.7.8.2 | CNAG_06543 | -
R01310_c: phosphatidylcholine phosphatidohydrolase | Phosphatidylcholine + H2O + H+ -> Phosphatidate + Choline | cytoplasm | 3.1.4.4 | CNAG_06812 or CNAG_02407 | -
R02239_c: 1,2-diacyl-sn-glycerol 3-phosphate phosphohydrolase | Phosphatidate + H2O -> Orthophosphate + 2 H+ + 1,2-Diacyl-sn-glycerol | cytoplasm | 3.1.3.4 | CNAG_01412 or CNAG_00790 or CNAG_06499 | -
R02057_c: CDPethanolamine:1,2-diacylglycerol ethanolaminephosphotransferase | CDP-ethanolamine + 1,2-Diacyl-sn-glycerol -> Phosphatidylethanolamine + H+ + CMP | cytoplasm | 2.7.8.1 | CNAG_06543 | -
R02056_c: S-adenosyl-L-methionine:phosphatidylethanolamine N-methyltransferase | S-Adenosyl-L-methionine + Phosphatidylethanolamine -> S-Adenosyl-L-homocysteine + Phosphatidyl-N-methylethanolamine + H+ | cytoplasm | 2.1.1.17 | CNAG_06839 or CNAG_03139 | -
R03424_c: S-adenosyl-L-methionine:phosphatidyl-N-methylethanolamine N-methyltransferase | S-Adenosyl-L-methionine + Phosphatidyl-N-methylethanolamine -> S-Adenosyl-L-homocysteine + Phosphatidyl-N-dimethylethanolamine + H+ | cytoplasm | 2.1.1.16, 2.1.1.71 | CNAG_06839 | -
R01320_c: S-adenosyl-L-methionine:phosphatidyl-N-dimethylethanolamine N-methyltransferase | S-Adenosyl-L-methionine + Phosphatidyl-N-dimethylethanolamine -> S-Adenosyl-L-homocysteine + Phosphatidylcholine + H+ | cytoplasm | 2.1.1.16, 2.1.1.71 | CNAG_06839 | -
R01315_c: phosphatidylcholine 2-acylhydrolase | Phosphatidylcholine + H2O + H+ -> Fatty acid + 1-Acyl-sn-glycero-3-phosphocholine | cytoplasm | 3.1.1.4 | CNAG_02312 or CNAG_00488 | -
R02746_c: 1-Acyl-sn-glycero-3-phosphocholine acylhydrolase | H2O + 1-Acyl-sn-glycero-3-phosphocholine -> sn-Glycero-3-phosphocholine + H+ + Fatty acid | cytoplasm | 3.1.1.5 | CNAG_06085 or CNAG_01298 or CNAG_05730 or CNAG_00488 | -
R01318_c: Acyl-CoA:1-acyl-sn-glycero-3-phosphocholine O-acyltransferase | Acyl-CoA + 1-Acyl-sn-glycero-3-phosphocholine <-> Phosphatidylcholine + 7 H+ + CoA | cytoplasm | 2.3.1.23 | CNAG_00365 | -
R02051_c: phosphatidylethanolamine phosphatidohydrolase | Phosphatidylethanolamine + H2O + H+ -> Phosphatidate + Ethanolamine | cytoplasm | 3.1.4.4 | CNAG_06812 or CNAG_02407 | -
R01468_c: ATP:ethanolamine O-phosphotransferase | Ethanolamine + ATP -> H+ + Ethanolamine phosphate + ADP | cytoplasm | 2.7.1.82 | CNAG_04408 | -
R01799_c: CTP:phosphatidate cytidyltransferase | Phosphatidate + H+ + CTP -> Diphosphate + CDP-diacylglycerol | cytoplasm | 2.7.7.41 | CNAG_00970 | -
R02030_c: CDP-diacylglycerol:phosphatidylglycerol 3-phosphatidyltransferase | Phosphatidylglycerol + CDP-diacylglycerol -> 3 H+ + CMP + Cardiolipin | cytoplasm | 2.7.8.41 | CNAG_06120 | -
R09038_c: cardiolipin acylhydrolase | H2O + Cardiolipin -> Monolysocardiolipin + Fatty acid | cytoplasm | 3.1.1.- | CNAG_02505 | -
R01802_c: CDP-diacylglycerol:myo-inositol 3-phosphatidyltransferase | myo-Inositol + CDP-diacylglycerol -> 3 H+ + CMP + 1-Phosphatidyl-D-myo-inositol | cytoplasm | 2.7.8.11 | CNAG_05384 | -
R01800_c: CDP-diacylglycerol:L-serine 3-phosphatidyltransferase | L-Serine + CDP-diacylglycerol -> Phosphatidylserine + 3 H+ + CMP | cytoplasm | 2.7.8.8 | CNAG_01469 | -
R02055_c: Phsophatidyl-L-serine carboxy-lyase | Phosphatidylserine -> Phosphatidylethanolamine + CO2 | cytoplasm | 4.1.1.65 | CNAG_01380 or CNAG_00834 or CNAG_04792 or CNAG_03331 | -
R02053_c: phosphatidylethanolamine 2-acylhydrolase | Phosphatidylethanolamine + H2O -> Fatty acid + 1-Acyl-sn-glycero-3-phosphoethanolamine | cytoplasm | 3.1.1.4 | CNAG_02312 or CNAG_00488 | -
R03416_c: 1-Acyl-sn-glycero-3-phosphoethanolamine aldehydohydrolase | H2O + 1-Acyl-sn-glycero-3-phosphoethanolamine -> sn-Glycero-3-phosphoethanolamine + Fatty acid | cytoplasm | 3.1.1.5 | CNAG_06085 or CNAG_01298 or CNAG_05730 or CNAG_00488 | -
R01470_c: sn-Glycero-3-phosphoethanolamine glycerophosphohydrolase | sn-Glycero-3-phosphoethanolamine + H2O -> sn-Glycerol 3-phosphate + H+ + Ethanolamine | cytoplasm | 3.1.4.2, 3.1.4.46 | CNAG_04350 | -
R04480_c: Acyl-CoA:1-acyl-sn-glycero-3-phosphoethanolamine O-acyltransferase | Acyl-CoA + 1-Acyl-sn-glycero-3-phosphoethanolamine -> Phosphatidylethanolamine + 6 H+ + CoA | cytoplasm | 2.3.1.23 | CNAG_00365 | -
R09944_c: CTP:1,2-diacyl-sn-glycerol 3-phosphotransferase | H+ + CTP + 1,2-Diacyl-sn-glycerol -> Phosphatidate + CDP | cytoplasm | 2.7.1.174 | CNAG_00852 | -
R03417_c: L-2-Lysophosphatidylethanolamine aldehydohydrolase | H2O + 2-Acyl-sn-glycero-3-phosphoethanolamine -> sn-Glycero-3-phosphoethanolamine + Fatty acid | cytoplasm | 3.1.1.5 | CNAG_06085 or CNAG_01298 or CNAG_05730 or CNAG_00488 | -
R02746_ex: 1-Acyl-sn-glycero-3-phosphocholine acylhydrolase | H2O + 1-Acyl-sn-glycero-3-phosphocholine -> sn-Glycero-3-phosphocholine + H+ + Fatty acid | extracellular | 3.1.1.5 | CNAG_06085 or CNAG_01298 or CNAG_05730 or CNAG_00488 | -
R02747_ex: 2-Acyl-sn-glycero-3-phosphocholine acylhydrolase | H2O + 2-Acyl-sn-glycero-3-phosphocholine -> sn-Glycero-3-phosphocholine + H+ + Fatty acid | extracellular | 3.1.1.5 | CNAG_06085 or CNAG_01298 or CNAG_05730 or CNAG_00488 | -
R03416_ex: 1-Acyl-sn-glycero-3-phosphoethanolamine aldehydohydrolase | H2O + 1-Acyl-sn-glycero-3-phosphoethanolamine -> sn-Glycero-3-phosphoethanolamine + Fatty acid | extracellular | 3.1.1.5 | CNAG_06085 or CNAG_01298 or CNAG_05730 or CNAG_00488 | -
R03417_ex: L-2-Lysophosphatidylethanolamine aldehydohydrolase | H2O + 2-Acyl-sn-glycero-3-phosphoethanolamine -> sn-Glycero-3-phosphoethanolamine + Fatty acid | extracellular | 3.1.1.5 | CNAG_06085 or CNAG_01298 or CNAG_05730 or CNAG_00488 | -
R02027_n: Phosphatidylglycerol cholinephosphohydrolase | Phosphatidylglycerol + H2O -> sn-Glycerol 3-phosphate + 2 H+ + 1,2-Diacyl-sn-glycerol | nucleus | 3.1.4.3, 3.1.4.- | CNAG_04350 or CNAG_06614 | -
R00851_er: acyl-CoA:sn-glycerol-3-phosphate 1-O-acyltransferase | sn-Glycerol 3-phosphate + Acyl-CoA -> 4 H+ + CoA + 1-Acyl-sn-glycerol 3-phosphate | endoplasmic reticulum | 2.3.1.15 | CNAG_04349 or CNAG_01711 | -
R02241_er: acyl-CoA:1-acyl-sn-glycerol-3-phosphate 2-O-acyltransferase | Acyl-CoA + 1-Acyl-sn-glycerol 3-phosphate -> Phosphatidate + 6 H+ + CoA | endoplasmic reticulum | 2.3.1.51 | CNAG_02312 or CNAG_00365 or CNAG_05247 | -
R09037_m: R09037 | Monolysocardiolipin + Acyl-CoA -> 6 H+ + CoA + Cardiolipin | mitochondria | 2.3.1.- | CNAG_03822 | -
R02756_c: rxn06233 | NADPH + H+ + Acylglycerone phosphate -> NADP+ + 1-Acyl-sn-glycerol 3-phosphate | cytoplasm | 1.1.1.101 | CNAG_03555 | -
R02241_c: acyl-CoA:1-acyl-sn-glycerol-3-phosphate 2-O-acyltransferase | Acyl-CoA + 1-Acyl-sn-glycerol 3-phosphate -> Phosphatidate + 6 H+ + CoA | cytoplasm | 2.3.1.51 | CNAG_02312 or CNAG_00365 or CNAG_05247 | -
R02029_m: Phosphatidylglycerophosphate phosphohydrolase | Phosphatidylglycerophosphate + H2O -> Phosphatidylglycerol + Orthophosphate + 2 H+ | mitochondria | 3.1.3.27 | CNAG_02878 | -
R00848_m: sn-Glycerol-3-phosphate:(acceptor) 2-oxidoreductase | sn-Glycerol 3-phosphate + H+ + FAD <-> Glycerone phosphate + FADH2 | mitochondria | 1.1.5.3 | CNAG_02814 or CNAG_02815 | -
R00842_c: sn-Glycerol-3-phosphate:NAD+ 2-oxidoreductase | NADH + H+ + Glycerone phosphate -> sn-Glycerol 3-phosphate + NAD+ | cytoplasm | 1.1.1.8, 1.1.1.94 | CNAG_01745 or CNAG_00121 | -
R02239_n: 1,2-diacyl-sn-glycerol 3-phosphate phosphohydrolase | Phosphatidate + H2O -> Orthophosphate + 2 H+ + 1,2-Diacyl-sn-glycerol | nucleus | 3.1.3.4 | CNAG_01412 or CNAG_00790 or CNAG_06499 | -
R02055_m: Phsophatidyl-L-serine carboxy-lyase | Phosphatidylserine -> Phosphatidylethanolamine + CO2 | mitochondria | 4.1.1.65 | CNAG_01380 or CNAG_00834 or CNAG_04792 or CNAG_03331 | -
R09034_c: acyl-CoA:1-acyl-sn-glycero-3-phosphoinositol O-acyltransferase | Acyl-CoA + 1-Acylglycerophosphoinositol -> 6 H+ + CoA + 1-Phosphatidyl-D-myo-inositol | cytoplasm | 2.3.1.- | CNAG_00365 | -
R09035_c: acyl-CoA:1-acyl-sn-glycero-3-phosphoserine O-acyltransferase | Acyl-CoA + 1-Acyl-sn-glycero-3-phosphoserine -> Phosphatidylserine + 6 H+ + CoA | cytoplasm | 2.3.1.- | CNAG_00365 | -
R09036_c: acyl-CoA:1-acyl-sn-glycero-3-phosphoglycerol O-acyltransferase | Acyl-CoA + 1-Acyl-sn-glycero-3-phosphoglycerol -> Phosphatidylglycerol + 6 H+ + CoA | cytoplasm | 2.3.1.- | CNAG_00365 | -
R02027_c: Phosphatidylglycerol cholinephosphohydrolase | Phosphatidylglycerol + H2O -> sn-Glycerol 3-phosphate + 2 H+ + 1,2-Diacyl-sn-glycerol | cytoplasm | 3.1.4.3, 3.1.4.- | CNAG_04350 or CNAG_06614 | -